distal arthrogryposis type 7
Mus musculus, Rat Genome Database disease ontology annotations

A distal arthrogryposis characterized by inability to open the mouth fully and pseudocamptodactyly that has material basis in heterozygous mutation in the MYH8 gene on chromosome 17p13.1.

Identifier: DOID:0111603
Synonyms: DA7; Dutch-Kentucky syndrome; Hecht-Beals syndrome; Hecht Syndrome; inability to completely open mouth and short finger-flexor tendons; trismus-pseudocamptodactyly
Parent terms: is a distal arthrogryposis; is a autosomal dominant disease; is a syndrome; is a Trismus; is a Multiple Abnormalities
Evidence codes: ISO sequence orthology

Genes annotated directly (3):
- Myhas (myosin heavy chain gene antisense RNA): ISO from ClinVar; ISO from ClinVar PMID:25741868; ISO from ClinVar PMID:28492532
- Myh8 (myosin, heavy polypeptide 8, skeletal muscle, perinatal): ISO from CTD; ISO from OMIM; ISO from ClinVar PMID:12800911; 1 more
- Fbn2 (fibrillin 2): ISO from ClinVar PMID:11536364; ISO from ClinVar PMID:11754102
